# Cellular respiration > oxidative phosphorylation > cytochrome c oxidase complex > accessory assembly components > metallochaperone component HCC/SCO1

Organism: Setaria italica
Source: MapMan bin assignment (PLAZA 5.0)

Genes assigned to this bin (2):
- Seita.1G080200
- Seita.2G188500

Identifier: 2.4.5.2.9
Parent bin: Cellular respiration > oxidative phosphorylation > cytochrome c oxidase complex > accessory assembly components
